C5-Branched dibasic acid metabolism - Anoxybacter fermentans
KEGG pathway aft00660
Organism: Anoxybacter fermentans (Prokaryotes > Bacteria > Clostridia > Anoxybacter)
The steps and any description are KEGG's general ones. This genome's genes are matched to them by orthology.
Only part of this genome's gene assignments is listed here.
Class: Metabolism > Carbohydrate metabolism

Reactions:
L-threo-3-Methylaspartate => Mesaconate. L-threo-3-Methylaspartate <=> Mesaconate + Ammonia (R03696, EC 4.3.1.2). Catalysed by methylaspartate ammonia-lyase: BBF96_08380.
